Polypeptide chain elongation in Thermaerobacillus caldiproteolyticus

Class: Protein biosynthesis. Proteins placed by automatic annotation (unreviewed entries).

Other members. Genes: efp (HNR31_000183, A0A7W0BYH2)
